Organism: Phreatobacter aquaticus. Proteins placed by automatic annotation (unreviewed entries).

Member: 3-deoxy-8-phosphooctulonate synthase (EC 2.5.1.55). Genes: kdsA (E8L99_18765, A0A4D7QUM0)
  D-arabinose 5-phosphate + phosphoenolpyruvate + H2O = 3-deoxy-alpha-D-manno-2-octulosonate-8-phosphate + phosphate [RHEA:14053]

Pathway: lipopolysaccharide biosynthesis (bacterial outer membrane biogenesis) in Phreatobacter aquaticus.
